EMBL GEMs Cohnella kolymensis VKM B 2846: Cysteine Metabolism
Organism: Cohnella kolymensis VKM B 2846
13 reactions and 16 genes.
The model file names no subsystems; reactions are grouped by the subsystem or pathway that their identifiers have in BiGG, VMH, KEGG or MetaCyc, so a group may be only a fragment of its pathway.

- Cys-Gly + H2O => L-Cysteine + Glycine in the cytosol. Alanyl aminopeptidase (cys-gly) (EC 3.4.13.18), encoded by WP_041068052.1 or WP_082034182.1.
- O-Acetyl-L-serine + Reduced thioredoxin + Thiosulfate <=> Acetate + L-Cysteine + H+ + Sulfite + Oxidized thioredoxin in the cytosol. Cysteine synthase  Thiosulfate (EC 2.5.1.47, 2.5.1.49, 4.2.99.8), encoded by WP_041065606.1.
- L-Cysteine + H2O => Hydrogen sulfide + Ammonium + Pyruvate in the cytosol. Cysteine Desulfhydrase (EC 4.4.1.8), encoded by WP_041062939.1.
- O-Acetyl-L-serine + Hydrogen sulfide => Acetate + L-Cysteine + H+ in the cytosol. Cysteine synthase (EC 2.5.1.65), encoded by WP_041062904.1 or WP_041065606.1.
- 2-Oxoglutarate + L-Cysteine <=> L-Glutamate + Mercaptopyruvate in the cytosol. Cysteine transaminase (EC 2.6.1.3), encoded by WP_041063244.1.
- O-Acetyl-L-serine + Hydrogen sulfide => Acetate + L-Cysteine in the cytosol. Cysteine synthase (EC 2.5.1.47, 2.5.1.65), encoded by WP_041065606.1.
- ATP + GTP + H2O + Sulfate => Adenosine 5'-phosphosulfate + GDP + Phosphate + Diphosphate in the cytosol. Sulfate adenyltransferase (EC 2.7.7.4), encoded by WP_041066943.1.
- Adenosine 5'-phosphosulfate + ATP => ADP + H+ + 3'-Phosphoadenylyl sulfate in the cytosol. Adenylyl-sulfate kinase (EC 2.7.1.25), encoded by WP_041059188.1 or WP_041059191.1 or WP_041064174.1 or WP_052476265.1.
- 3'-Phosphoadenylyl sulfate + Reduced thioredoxin => 2 H+ + Adenosine 3',5'-bisphosphate + Sulfite + Oxidized thioredoxin in the cytosol. Phosphoadenylyl-sulfate reductase (thioredoxin) (EC 1.8.4.8), encoded by WP_041061977.1 or WP_082034032.1.
- H2O + Adenosine 3',5'-bisphosphate => AMP + Phosphate in the cytosol. 3',5'-bisphosphate nucleotidase (EC 3.1.3.7), no gene assigned.
- Acetyl-CoA + L-Serine <=> O-Acetyl-L-serine + CoA in the cytosol. Serine O-acetyltransferase (EC 2.3.1.30), encoded by WP_041064290.1 or WP_041066990.1.
- O-Acetyl-L-serine + Thiosulfate => Acetate + S-Sulfo-L-cysteine in the cytosol. O-acetyl-L-serine sulfhydrylase (EC 2.5.1.47), encoded by WP_041062939.1 or WP_041064660.1 or WP_041065606.1.
- 2 Reduced glutathione + S-Sulfo-L-cysteine => L-Cysteine + Oxidized glutathione + H+ + Sulfite in the cytosol. S-sulfo-L-cysteine sulfite lyase, no gene assigned.

Genes: WP_041059188.1, WP_041059191.1, WP_041064174.1, WP_052476265.1, WP_041065606.1, WP_041068052.1, WP_082034182.1, WP_041062939.1, WP_041062904.1, WP_041063244.1, WP_041061977.1, WP_082034032.1, WP_041066943.1, WP_041064290.1, WP_041066990.1, WP_041064660.1